# Protein export - Parabacteroides goldsteinii
KEGG pathway pgol03060
Organism: Parabacteroides goldsteinii (Prokaryotes > Bacteria > Bacteroidota > Parabacteroides)
Projected from a reference pathway through KEGG orthologs, so not all of it need apply to this organism.
Class: Genetic Information Processing > Folding, sorting and degradation

Genes
* secY (K6V26_27615): preprotein translocase subunit SecY [K03076]
* secE (K6V26_28225): preprotein translocase subunit SecE [K03073]
* secG (K6V26_14395): preprotein translocase subunit SecG [K03075]
* K6V26_06165: hypothetical protein [K03072]
* secDF (K6V26_18355): protein translocase subunit SecDF [K12257]
* yajC (K6V26_14935): preprotein translocase subunit YajC [K03210]
* yidC (K6V26_03155): membrane protein insertase YidC [K03217]
* secA (K6V26_14550): preprotein translocase subunit SecA [K03070; EC 7.4.2.8]
* ffh (K6V26_00995): signal recognition particle protein [K03106; EC 3.6.5.4]
* ftsY (K6V26_08710): signal recognition particle-docking protein FtsY [K03110]
* tatA (K6V26_05115): twin-arginine translocase TatA/TatE family subunit [K03116]
* tatC (K6V26_05120): twin-arginine translocase subunit TatC [K03118]
* lepB (K6V26_04820): signal peptidase I [K03100; EC 3.4.21.89]
* lepB (K6V26_18275): signal peptidase I [K03100; EC 3.4.21.89]
* lepB (K6V26_19625): signal peptidase I [K03100; EC 3.4.21.89]
* lepB (K6V26_21545): signal peptidase I [K03100; EC 3.4.21.89]
* lepB (K6V26_21550): signal peptidase I [K03100; EC 3.4.21.89]
* lepB (K6V26_21730): signal peptidase I [K03100; EC 3.4.21.89]
* lepB (K6V26_21870): signal peptidase I [K03100; EC 3.4.21.89]
* K6V26_15565: lipoprotein signal peptidase [K03101; EC 3.4.23.36]
